A KEGG organism pathway
Organism: Petrimonas sp. IBARAKI (Prokaryotes > Bacteria > Bacteroidota > Petrimonas)
Genes are placed on KEGG's reference pathway by orthology. The organism may not use every step.
Only part of this genome's gene assignments is listed here.

Reaction sequence 1
1. Pyruvate + Thiamin diphosphate => 2-(alpha-Hydroxyethyl)thiamine diphosphate. Pyruvate + Thiamin diphosphate <=> 2-(alpha-Hydroxyethyl)thiamine diphosphate + CO2 (R00014, EC 1.2.4.1). Catalysed by pyruvate dehydrogenase E1 component subunit alpha: PEIBARAKI_5468, PEIBARAKI_5787; pyruvate dehydrogenase E1 component subunit beta: PEIBARAKI_5469, PEIBARAKI_5786.
2. 2-(alpha-Hydroxyethyl)thiamine diphosphate + Enzyme N6-(lipoyl)lysine <=> [Dihydrolipoyllysine-residue acetyltransferase] S-acetyldihydrolipoyllysine + Thiamin diphosphate (R03270, EC 1.2.4.1). Catalysed by pyruvate dehydrogenase E1 component subunit alpha: PEIBARAKI_5468, PEIBARAKI_5787; pyruvate dehydrogenase E1 component subunit beta: PEIBARAKI_5469, PEIBARAKI_5786.
3. [Dihydrolipoyllysine-residue acetyltransferase] S-acetyldihydrolipoyllysine => Acetyl-CoA + Enzyme N6-(dihydrolipoyl)lysine. Acetyl-CoA + Enzyme N6-(dihydrolipoyl)lysine <=> CoA + [Dihydrolipoyllysine-residue acetyltransferase] S-acetyldihydrolipoyllysine (R02569, EC 2.3.1.12). Catalysed by pyruvate dehydrogenase E2 component (dihydrolipoyllysine-residue acetyltransferase): PEIBARAKI_4169, PEIBARAKI_5049, PEIBARAKI_5470, PEIBARAKI_5785.
  Alternative to steps 1-3: Pyruvate => Acetyl-CoA. Pyruvate + CoA + NAD+ <=> Acetyl-CoA + CO2 + NADH + H+ (R00209, EC 1.2.1.104). Catalysed by pyruvate dehydrogenase E1 component subunit alpha: PEIBARAKI_5468, PEIBARAKI_5787; pyruvate dehydrogenase E1 component subunit beta: PEIBARAKI_5469, PEIBARAKI_5786; dihydrolipoyl dehydrogenase: PEIBARAKI_4168, PEIBARAKI_5050, PEIBARAKI_5471, PEIBARAKI_5784; pyruvate dehydrogenase E2 component (dihydrolipoyllysine-residue acetyltransferase): PEIBARAKI_4169, PEIBARAKI_5049, PEIBARAKI_5470, PEIBARAKI_5785. Alternatively: 2 Reduced ferredoxin + Acetyl-CoA + CO2 + 2 H+ <=> 2 Oxidized ferredoxin + Pyruvate + CoA (R01196, EC 1.2.7.1). Catalysed by pyruvate-ferredoxin/flavodoxin oxidoreductase: PEIBARAKI_4571. Alternatively: Pyruvate + CoA + Oxidized flavodoxin <=> Acetyl-CoA + CO2 + Reduced flavodoxin (R10866, EC 1.2.8.1). Catalysed by pyruvate-ferredoxin/flavodoxin oxidoreductase: PEIBARAKI_4571.
4. Enzyme N6-(dihydrolipoyl)lysine <=> Enzyme N6-(lipoyl)lysine. Enzyme N6-(dihydrolipoyl)lysine + NAD+ <=> Enzyme N6-(lipoyl)lysine + NADH + H+ (R07618, EC 1.8.1.4). Catalysed by dihydrolipoyl dehydrogenase: PEIBARAKI_4168, PEIBARAKI_5050, PEIBARAKI_5471, PEIBARAKI_5784.

Reaction sequence 2
1. Octanoyl-[acp] => [Lipoyl-carrier protein E2]-N6-octanoyl-L-lysine. Octanoyl-[acp] + Lipoyl-carrier protein E2 <=> [Lipoyl-carrier protein E2]-N6-octanoyl-L-lysine + Acyl-carrier protein (R12427, EC 2.3.1.181). Catalysed by lipoyl(octanoyl) transferase: PEIBARAKI_4251.
2. [Lipoyl-carrier protein E2]-N6-octanoyl-L-lysine => Enzyme N6-(dihydrolipoyl)lysine. [Lipoyl-carrier protein E2]-N6-octanoyl-L-lysine + [Fe-S] cluster scaffold protein carrying a [4Fe-4S]2+ cluster + 2 S-Adenosyl-L-methionine + 2 Reduced [2Fe-2S] ferredoxin + 8 H+ <=> Enzyme N6-(dihydrolipoyl)lysine + [Fe-S] cluster scaffold protein + 2 Hydrogen sulfide + 4 Fe2+ + 2 L-Methionine + 2 5'-Deoxyadenosine + 2 Oxidized [2Fe-2S] ferredoxin (R12423, EC 2.8.1.8). Catalysed by lipoyl synthase: PEIBARAKI_4250.
3. From the substrate of step 1: Octanoyl-[acp] => [Glycine cleavage system H]-N6-octanoyl-L-lysine. Octanoyl-[acp] + Glycine cleavage system H <=> [Glycine cleavage system H]-N6-octanoyl-L-lysine + Acyl-carrier protein (R12428, EC 2.3.1.181). Catalysed by lipoyl(octanoyl) transferase: PEIBARAKI_4251.
4. [Glycine cleavage system H]-N6-octanoyl-L-lysine => Dihydrolipoylprotein. [Glycine cleavage system H]-N6-octanoyl-L-lysine + [Fe-S] cluster scaffold protein carrying a [4Fe-4S]2+ cluster + 2 S-Adenosyl-L-methionine + 2 Reduced [2Fe-2S] ferredoxin + 8 H+ <=> Dihydrolipoylprotein + [Fe-S] cluster scaffold protein + 2 Hydrogen sulfide + 4 Fe2+ + 2 L-Methionine + 2 5'-Deoxyadenosine + 2 Oxidized [2Fe-2S] ferredoxin (R12424, EC 2.8.1.8). Catalysed by lipoyl synthase: PEIBARAKI_4250.

Reaction sequence 3
1. Glycine + Lipoylprotein <=> [Protein]-S8-aminomethyldihydrolipoyllysine + CO2 (R03425, EC 1.4.4.2). Catalysed by glycine cleavage system P protein (glycine dehydrogenase): PEIBARAKI_5533.
2. [Protein]-S8-aminomethyldihydrolipoyllysine + Tetrahydrofolate <=> Dihydrolipoylprotein + 5,10-Methylenetetrahydrofolate + Ammonia (R04125, EC 2.1.2.10). Catalysed by glycine cleavage system T protein (aminomethyltransferase): PEIBARAKI_4404.
3. Dihydrolipoylprotein <=> Lipoylprotein. Dihydrolipoylprotein + NAD+ <=> Lipoylprotein + NADH + H+ (R03815, EC 1.8.1.4). Catalysed by dihydrolipoyl dehydrogenase: PEIBARAKI_4168, PEIBARAKI_5050, PEIBARAKI_5471, PEIBARAKI_5784.
4. From the substrate of step 2: Glycine + Tetrahydrofolate => Ammonia + 5,10-Methylenetetrahydrofolate. Glycine + Tetrahydrofolate + NAD+ <=> 5,10-Methylenetetrahydrofolate + Ammonia + CO2 + NADH + H+ (R01221, EC 1.4.1.27). Catalysed by glycine cleavage system P protein (glycine dehydrogenase): PEIBARAKI_5533; dihydrolipoyl dehydrogenase: PEIBARAKI_4168, PEIBARAKI_5050, PEIBARAKI_5471, PEIBARAKI_5784; glycine cleavage system T protein (aminomethyltransferase): PEIBARAKI_4404.

Further reactions
  2-Oxoglutarate + Thiamin diphosphate => 3-Carboxy-1-hydroxypropyl-ThPP. 2-Oxoglutarate + Thiamin diphosphate <=> 3-Carboxy-1-hydroxypropyl-ThPP + CO2 (R00621, EC 1.2.4.2). Catalysed by 2-oxoglutarate dehydrogenase E1 component: PEIBARAKI_4887.
  3-Carboxy-1-hydroxypropyl-ThPP + Enzyme N6-(lipoyl)lysine <=> [Dihydrolipoyllysine-residue succinyltransferase] S-succinyldihydrolipoyllysine + Thiamin diphosphate (R03316, EC 1.2.4.2). Catalysed by 2-oxoglutarate dehydrogenase E1 component: PEIBARAKI_4887.
  Links Thiamin diphosphate + 3-Methyl-2-oxobutanoic acid and 2-Methyl-1-hydroxypropyl-ThPP. 3-Methyl-2-oxobutanoic acid + Thiamin diphosphate <=> 2-Methyl-1-hydroxypropyl-ThPP + CO2 (R07599, EC 1.2.4.4). Catalysed by 2-oxoisovalerate dehydrogenase E1 component: PEIBARAKI_4167, PEIBARAKI_5051.
  Links 2-Methyl-1-hydroxypropyl-ThPP + Enzyme N6-(lipoyl)lysine and Thiamin diphosphate + [Dihydrolipoyllysine-residue (2-methylpropanoyl)transferase] S-(2-methylpropanoyl)dihydrolipoyllysine. 2-Methyl-1-hydroxypropyl-ThPP + Enzyme N6-(lipoyl)lysine <=> [Dihydrolipoyllysine-residue (2-methylpropanoyl)transferase] S-(2-methylpropanoyl)dihydrolipoyllysine + Thiamin diphosphate (R07600, EC 1.2.4.4). Catalysed by 2-oxoisovalerate dehydrogenase E1 component: PEIBARAKI_4167, PEIBARAKI_5051.
  Links Thiamin diphosphate + 4-Methyl-2-oxopentanoate and 3-Methyl-1-hydroxybutyl-ThPP. 4-Methyl-2-oxopentanoate + Thiamin diphosphate <=> 3-Methyl-1-hydroxybutyl-ThPP + CO2 (R07601, EC 1.2.4.4). Catalysed by 2-oxoisovalerate dehydrogenase E1 component: PEIBARAKI_4167, PEIBARAKI_5051.
  Links 3-Methyl-1-hydroxybutyl-ThPP + Enzyme N6-(lipoyl)lysine and Thiamin diphosphate + [Dihydrolipoyllysine-residue (2-methylpropanoyl)transferase] S-(3-methylbutanoyl)dihydrolipoyllysine. 3-Methyl-1-hydroxybutyl-ThPP + Enzyme N6-(lipoyl)lysine <=> [Dihydrolipoyllysine-residue (2-methylpropanoyl)transferase] S-(3-methylbutanoyl)dihydrolipoyllysine + Thiamin diphosphate (R07602, EC 1.2.4.4). Catalysed by 2-oxoisovalerate dehydrogenase E1 component: PEIBARAKI_4167, PEIBARAKI_5051.
  Links Thiamin diphosphate + (S)-3-Methyl-2-oxopentanoic acid and 2-Methyl-1-hydroxybutyl-ThPP. (S)-3-Methyl-2-oxopentanoic acid + Thiamin diphosphate <=> 2-Methyl-1-hydroxybutyl-ThPP + CO2 (R07603, EC 1.2.4.4). Catalysed by 2-oxoisovalerate dehydrogenase E1 component: PEIBARAKI_4167, PEIBARAKI_5051.
  Links 2-Methyl-1-hydroxybutyl-ThPP + Enzyme N6-(lipoyl)lysine and Thiamin diphosphate + [Dihydrolipoyllysine-residue (2-methylpropanoyl)transferase] S-(2-methylbutanoyl)dihydrolipoyllysine. 2-Methyl-1-hydroxybutyl-ThPP + Enzyme N6-(lipoyl)lysine <=> [Dihydrolipoyllysine-residue (2-methylpropanoyl)transferase] S-(2-methylbutanoyl)dihydrolipoyllysine + Thiamin diphosphate (R07604, EC 1.2.4.4). Catalysed by 2-oxoisovalerate dehydrogenase E1 component: PEIBARAKI_4167, PEIBARAKI_5051.
  [Dihydrolipoyllysine-residue succinyltransferase] S-glutaryldihydrolipoyllysine => Enzyme N6-(dihydrolipoyl)lysine + Glutaryl-CoA. Glutaryl-CoA + Enzyme N6-(dihydrolipoyl)lysine <=> CoA + [Dihydrolipoyllysine-residue succinyltransferase] S-glutaryldihydrolipoyllysine (R02571, EC 2.3.1.61). Catalysed by 2-oxoglutarate dehydrogenase E2 component (dihydrolipoamide succinyltransferase): PEIBARAKI_4886.
  [Dihydrolipoyllysine-residue succinyltransferase] S-succinyldihydrolipoyllysine => Succinyl-CoA + Enzyme N6-(dihydrolipoyl)lysine. Succinyl-CoA + Enzyme N6-(dihydrolipoyl)lysine <=> CoA + [Dihydrolipoyllysine-residue succinyltransferase] S-succinyldihydrolipoyllysine (R02570, EC 2.3.1.61). Catalysed by 2-oxoglutarate dehydrogenase E2 component (dihydrolipoamide succinyltransferase): PEIBARAKI_4886.
  (R)-Lipoate => Lipoyl-AMP. ATP + (R)-Lipoate <=> Diphosphate + Lipoyl-AMP (R07770, EC 6.3.1.20). Catalysed by lipoate---protein ligase: PEIBARAKI_5056, PEIBARAKI_6170.
  Octanoic acid => [Lipoyl-carrier protein E2]-N6-octanoyl-L-lysine. ATP + Octanoic acid + Lipoyl-carrier protein E2 <=> [Lipoyl-carrier protein E2]-N6-octanoyl-L-lysine + AMP + Diphosphate (R12429, EC 6.3.1.20). Catalysed by lipoate---protein ligase: PEIBARAKI_5056, PEIBARAKI_6170.
  (R)-Lipoate => Lipoylprotein. ATP + (R)-Lipoate + Glycine cleavage system H <=> Lipoylprotein + AMP + Diphosphate (R12433, EC 6.3.1.20). Catalysed by lipoate---protein ligase: PEIBARAKI_5056, PEIBARAKI_6170.
  Dihydrolipoate => Dihydrolipoyl-AMP. ATP + Dihydrolipoate <=> Dihydrolipoyl-AMP + Diphosphate (R12434). Catalysed by lipoate---protein ligase: PEIBARAKI_5056, PEIBARAKI_6170.
  (R)-Lipoate => Enzyme N6-(lipoyl)lysine. ATP + (R)-Lipoate + Lipoyl-carrier protein E2 <=> Enzyme N6-(lipoyl)lysine + AMP + Diphosphate (R12449, EC 6.3.1.20). Catalysed by lipoate---protein ligase: PEIBARAKI_5056, PEIBARAKI_6170.

The pathway described above: Lipoic acid metabolism - Petrimonas sp. IBARAKI
KEGG pathway pet00785
Class: Metabolism > Metabolism of cofactors and vitamins

Modules complete in this genome
  Glycine cleavage system (M00621)
  Pyruvate oxidation, pyruvate => acetyl-CoA (M00307)
  Lipoic acid biosynthesis, plants and bacteria, octanoyl-ACP => dihydrolipoyl-E2/H (M00881)
